A KEGG organism pathway
Organism: Pseudonocardia petroleophila (Prokaryotes > Bacteria > Actinomycetota > Pseudonocardia)
Projected from a reference pathway through KEGG orthologs, so not all of it need apply to this organism.

Reaction sequence 1 (genes listed for only part of it)
Step 1: Acetyl-CoA <=> Malonyl-CoA. ATP + Acetyl-CoA + HCO3- <=> ADP + Orthophosphate + Malonyl-CoA (R00742, EC 6.4.1.2). Catalysed by acetyl-CoA carboxylase, biotin carboxylase subunit: H6H00_29575, H6H00_07145; acetyl-CoA carboxylase biotin carboxyl carrier protein: H6H00_18960, H6H00_29580; acetyl-CoA/propionyl-CoA/long-chain acyl-CoA carboxylase, biotin carboxylase, biotin carboxyl carrier protein: H6H00_12990.
Step 2: Malonyl-CoA => Malonyl-[acyl-carrier protein]. Malonyl-CoA + Acyl-carrier protein <=> CoA + Malonyl-[acyl-carrier protein] (R01626, EC 2.3.1.39). Catalysed by [acyl-carrier-protein] S-malonyltransferase: H6H00_17130.
Step 3: From the substrate of step 1: Acetyl-CoA => Acetyl-[acyl-carrier protein]. Reaction R01624. No gene is listed for this step.
Step 4: Acetyl-[acyl-carrier protein] + Malonyl-[acyl-carrier protein] => Acetoacetyl-[acp]. Acetyl-[acyl-carrier protein] + Malonyl-[acyl-carrier protein] <=> Acetoacetyl-[acp] + CO2 + Acyl-carrier protein (R04355, EC 2.3.1.179). Catalysed by 3-oxoacyl-[acyl-carrier-protein] synthase II: H6H00_17115.
Alternative to steps 3-4: Acetyl-CoA + Malonyl-[acyl-carrier protein] => Acetoacetyl-[acp]. Acetyl-CoA + Malonyl-[acyl-carrier protein] <=> Acetoacetyl-[acp] + CoA + CO2 (R10707, EC 2.3.1.180). Catalysed by 3-oxoacyl-[acyl-carrier-protein] synthase III: H6H00_17125, H6H00_02090.

Further reactions
Acetoacetyl-[acp] <=> (3R)-3-Hydroxybutanoyl-[acyl-carrier protein]. (3R)-3-Hydroxybutanoyl-[acyl-carrier protein] + NADP+ <=> Acetoacetyl-[acp] + NADPH + H+ (R04533, EC 1.1.1.100). Catalysed by 3-oxoacyl-[acyl-carrier protein] reductase: H6H00_15865, H6H00_18100, H6H00_18835, H6H00_19265, H6H00_19285, H6H00_19565, H6H00_20790, fabG (H6H00_23260), H6H00_24365, fabG (H6H00_24450).
Butyryl-[acp] + Malonyl-[acyl-carrier protein] => 3-Oxohexanoyl-[acp]. Butyryl-[acp] + Malonyl-[acyl-carrier protein] <=> 3-Oxohexanoyl-[acp] + CO2 + Acyl-carrier protein (R04952, EC 2.3.1.179). Catalysed by 3-oxoacyl-[acyl-carrier-protein] synthase II: H6H00_17115.
3-Oxohexanoyl-[acp] <=> (3R)-3-Hydroxyhexanoyl-[acyl-carrier protein]. (3R)-3-Hydroxyhexanoyl-[acyl-carrier protein] + NADP+ <=> 3-Oxohexanoyl-[acp] + NADPH + H+ (R04953, EC 1.1.1.100). Catalysed by 3-oxoacyl-[acyl-carrier protein] reductase: H6H00_15865, H6H00_18100, H6H00_18835, H6H00_19265, H6H00_19285, H6H00_19565, H6H00_20790, fabG, H6H00_24365.
Hexanoyl-[acp] + Malonyl-[acyl-carrier protein] => 3-Oxooctanoyl-[acp]. Hexanoyl-[acp] + Malonyl-[acyl-carrier protein] <=> 3-Oxooctanoyl-[acp] + CO2 + Acyl-carrier protein (R04957, EC 2.3.1.179). Catalysed by 3-oxoacyl-[acyl-carrier-protein] synthase II: H6H00_17115.
3-Oxooctanoyl-[acp] <=> (3R)-3-Hydroxyoctanoyl-[acyl-carrier protein]. (3R)-3-Hydroxyoctanoyl-[acyl-carrier protein] + NADP+ <=> 3-Oxooctanoyl-[acp] + NADPH + H+ (R04536, EC 1.1.1.100). Catalysed by 3-oxoacyl-[acyl-carrier protein] reductase: H6H00_15865, H6H00_18100, H6H00_18835, H6H00_19265, H6H00_19285, H6H00_19565, H6H00_20790, fabG, H6H00_24365.
Octanoyl-[acp] + Malonyl-[acyl-carrier protein] => 3-Oxodecanoyl-[acp]. Octanoyl-[acp] + Malonyl-[acyl-carrier protein] <=> 3-Oxodecanoyl-[acp] + CO2 + Acyl-carrier protein (R04960, EC 2.3.1.179). Catalysed by 3-oxoacyl-[acyl-carrier-protein] synthase II: H6H00_17115.
3-Oxodecanoyl-[acp] <=> (3R)-3-Hydroxydecanoyl-[acyl-carrier protein]. (3R)-3-Hydroxydecanoyl-[acyl-carrier protein] + NADP+ <=> 3-Oxodecanoyl-[acp] + NADPH (R04534, EC 1.1.1.100). Catalysed by 3-oxoacyl-[acyl-carrier protein] reductase: H6H00_15865, H6H00_18100, H6H00_18835, H6H00_19265, H6H00_19285, H6H00_19565, H6H00_20790, fabG, H6H00_24365.
Decanoyl-[acp] + Malonyl-[acyl-carrier protein] => 3-Oxododecanoyl-[acp]. Decanoyl-[acp] + Malonyl-[acyl-carrier protein] <=> 3-Oxododecanoyl-[acp] + CO2 + Acyl-carrier protein (R04963, EC 2.3.1.179). Catalysed by 3-oxoacyl-[acyl-carrier-protein] synthase II: H6H00_17115.
3-Oxododecanoyl-[acp] <=> (3R)-3-Hydroxydodecanoyl-[acyl-carrier protein]. (3R)-3-Hydroxydodecanoyl-[acyl-carrier protein] + NADP+ <=> 3-Oxododecanoyl-[acp] + NADPH + H+ (R04964, EC 1.1.1.100). Catalysed by 3-oxoacyl-[acyl-carrier protein] reductase: H6H00_15865, H6H00_18100, H6H00_18835, H6H00_19265, H6H00_19285, H6H00_19565, H6H00_20790, fabG, H6H00_24365.
Dodecanoyl-[acyl-carrier protein] + Malonyl-[acyl-carrier protein] => 3-Oxotetradecanoyl-[acp]. Dodecanoyl-[acyl-carrier protein] + Malonyl-[acyl-carrier protein] <=> 3-Oxotetradecanoyl-[acp] + CO2 + Acyl-carrier protein (R04726, EC 2.3.1.179). Catalysed by 3-oxoacyl-[acyl-carrier-protein] synthase II: H6H00_17115.
3-Oxotetradecanoyl-[acp] <=> (3R)-3-Hydroxytetradecanoyl-[acyl-carrier protein]. (3R)-3-Hydroxytetradecanoyl-[acyl-carrier protein] + NADP+ <=> 3-Oxotetradecanoyl-[acp] + NADPH + H+ (R04566, EC 1.1.1.100). Catalysed by 3-oxoacyl-[acyl-carrier protein] reductase: H6H00_15865, H6H00_18100, H6H00_18835, H6H00_19265, H6H00_19285, H6H00_19565, H6H00_20790, fabG, H6H00_24365.
Tetradecanoyl-[acp] + Malonyl-[acyl-carrier protein] => 3-Oxohexadecanoyl-[acp]. Tetradecanoyl-[acp] + Malonyl-[acyl-carrier protein] <=> 3-Oxohexadecanoyl-[acp] + CO2 + Acyl-carrier protein (R04968, EC 2.3.1.179). Catalysed by 3-oxoacyl-[acyl-carrier-protein] synthase II: H6H00_17115.
3-Oxohexadecanoyl-[acp] <=> (3R)-3-Hydroxypalmitoyl-[acyl-carrier protein]. (3R)-3-Hydroxypalmitoyl-[acyl-carrier protein] + NADP+ <=> 3-Oxohexadecanoyl-[acp] + NADPH + H+ (R04543, EC 1.1.1.100). Catalysed by 3-oxoacyl-[acyl-carrier protein] reductase: H6H00_15865, H6H00_18100, H6H00_18835, H6H00_19265, H6H00_19285, H6H00_19565, H6H00_20790, fabG, H6H00_24365.
Hexadecanoic acid => Palmitoyl-CoA. ATP + Hexadecanoic acid + CoA <=> AMP + Palmitoyl-CoA + Diphosphate (R01280, EC 6.2.1.3). Catalysed by long-chain-fatty-acid---CoA ligase: H6H00_01515, H6H00_02010, H6H00_11290, H6H00_11885, H6H00_12100, H6H00_18855, H6H00_20720, H6H00_27670.
Acyl-[acyl-carrier protein] + Malonyl-[acyl-carrier protein] => 3-Oxoacyl-[acyl-carrier protein]. Acyl-[acyl-carrier protein] + Malonyl-[acyl-carrier protein] <=> 3-Oxoacyl-[acyl-carrier protein] + CO2 + Acyl-carrier protein (R02768, EC 2.3.1.179). Catalysed by 3-oxoacyl-[acyl-carrier-protein] synthase II: H6H00_17115.
3-Oxoacyl-[acyl-carrier protein] <=> (3R)-3-Hydroxyacyl-[acyl-carrier protein]. (3R)-3-Hydroxyacyl-[acyl-carrier protein] + NADP+ <=> 3-Oxoacyl-[acyl-carrier protein] + NADPH + H+ (R02767, EC 1.1.1.100). Catalysed by 3-oxoacyl-[acyl-carrier protein] reductase: H6H00_15865, H6H00_18100, H6H00_18835, H6H00_19265, H6H00_19285, H6H00_19565, H6H00_20790, fabG, H6H00_24365.
Hexadecanoyl-[acp] + Malonyl-[acyl-carrier protein] => 3-Oxostearoyl-[acp]. Hexadecanoyl-[acp] + Malonyl-[acyl-carrier protein] <=> 3-Oxostearoyl-[acp] + Acyl-carrier protein + CO2 (R07762, EC 2.3.1.179). Catalysed by 3-oxoacyl-[acyl-carrier-protein] synthase II: H6H00_17115.
3-Oxostearoyl-[acp] <=> (3R)-3-Hydroxyoctadecanoyl-[acyl-carrier protein]. 3-Oxostearoyl-[acp] + NADPH + H+ <=> (3R)-3-Hydroxyoctadecanoyl-[acyl-carrier protein] + NADP+ (R07763, EC 1.1.1.100). Catalysed by 3-oxoacyl-[acyl-carrier protein] reductase: H6H00_15865, H6H00_18100, H6H00_18835, H6H00_19265, H6H00_19285, H6H00_19565, H6H00_20790, fabG, H6H00_24365.
Long-chain fatty acid => Long-chain acyl-CoA. ATP + Long-chain fatty acid + CoA <=> AMP + Diphosphate + Long-chain acyl-CoA (R00390, EC 6.2.1.3). Catalysed by long-chain-fatty-acid---CoA ligase: H6H00_01515, H6H00_02010, H6H00_11290, H6H00_11885, H6H00_12100, H6H00_18855, H6H00_20720, H6H00_27670.

Other genes on the map
H6H00_17120: acyl carrier protein [K02078]

The pathway described above: Fatty acid biosynthesis - Pseudonocardia petroleophila
KEGG pathway ppel00061
Class: Metabolism > Lipid metabolism

Modules complete in this genome
beta-Oxidation, acyl-CoA synthesis (M00086)
